SIGLEC1
Organism: Sus scrofa
Protein name: Sialoadhesin

Ligands in cell-cell communication lists:
1. MRC1: listed by ConnectomeDB2025; inferred from the human pair; PMID 10575006
2. SELPLG: listed by ConnectomeDB2025; inferred from the human pair; PMID 11238599
3. SPN: listed by ConnectomeDB2025; inferred from the human pair; PMID 11238599